Organism: Enterococcus rivorum. Proteins placed by automatic annotation (unreviewed entries).

Member: non-specific protein-tyrosine kinase (EC 2.7.10.2). Genes: BCR26_07220 (A0A1E5KSF5), BCR26_03115 (A0A1E5KXN4)
  L-tyrosyl-[protein] + ATP = O-phospho-L-tyrosyl-[protein] + ADP + H(+) [RHEA:10596]

Pathway: capsule polysaccharide biosynthesis (capsule biogenesis) in Enterococcus rivorum.
